Butanoate metabolism in Carboxydocella thermautotrophica

Class: Lipid metabolism. Proteins placed by automatic annotation (unreviewed entries).

Other members. Genes: CFE_1419 (A0A2R4N0H3)
